Organism: Tsukamurella spumae. Proteins placed by automatic annotation (unreviewed entries).

Other members. Genes: pafA (HF999_01355, A0A846WXM7), pup (HF999_01340, A0A846WYD2)

Pathway: proteasomal Pup-dependent pathway (protein degradation) in Tsukamurella spumae.
